L-phenylalanine biosynthesis in Lysobacter daejeonensis GH1-9

Class: Amino-acid biosynthesis. Proteins placed by automatic annotation (unreviewed entries).

Sub-pathway: phenylpyruvate from prephenate
Step 1 of 1: prephenate dehydratase (EC 4.2.1.51); chorismate mutase (EC 5.4.99.5). Genes: N800_04700 (A0A0A0EW00)
  prephenate + H(+) = 3-phenylpyruvate + CO2 + H2O [RHEA:21648]
  chorismate = prephenate [RHEA:13897]
